Nitrate reduction (assimilation) in Salegentibacter agarivorans

Class: Nitrogen metabolism. Proteins placed by automatic annotation (unreviewed entries).

Other members. Genes: SAMN04488033_12046 (A0A1I2NCU6)
